Organism: Pseudomonas mangrovi. Proteins placed by automatic annotation (unreviewed entries).

Sub-pathway: heme O from protoheme
Step 1 of 1: heme o synthase (EC 2.5.1.141). Genes: cyoE (DBO85_10155, A0A2T5P9N0)
  heme b + (2E,6E)-farnesyl diphosphate + H2O = Fe(II)-heme o + diphosphate [RHEA:28070]

Pathway: heme O biosynthesis (porphyrin-containing compound metabolism) in Pseudomonas mangrovi.
